Autophagy - other - Erigeron canadensis (horseweed)
KEGG pathway ecad04136
Organism: Erigeron canadensis (horseweed) (Eukaryotes > Plants > Eudicots > Daisy family)
Derived from the reference map by orthology, which does not show that the pathway is active here.
Class: Cellular Processes > Transport and catabolism

Interactions and regulation (reference wiring, genes placed by orthology)
- 122607579 [RAPTOR] binds 122589557 [MTOR].
- 122589557 [MTOR] binds 122606941 [MLST8].
- The complex of 122607579 [RAPTOR] + 122589557 [MTOR] + 122606941 [MLST8] inhibits the complex of 122593189 [ULK2] + 122605829 [ATG13]/122605899 [ATG13] + 122593716 [ATG11]/122596701 [ATG11] + 122603969 [ATG101] by phosphorylation.
- The complex of 122607579 [RAPTOR] + 122589557 [MTOR] + 122606941 [MLST8] activates 122605436 [IGBP1].
- 122605436 [IGBP1] activates 122578093 [PPP2C] group (122578093 [PPP2C], 122594674 [PPP2C], 122598176 [PPP2C], 122598668 [PPP2C], 122603051 [PPP2C]).
- 122578093 [PPP2C] group inhibits the complex of 122593189 [ULK2] + 122605829 [ATG13]/122605899 [ATG13] + 122593716 [ATG11]/122596701 [ATG11] + 122603969 [ATG101] by dephosphorylation.
- 122593189 [ULK2] activates 122605829 [ATG13]/122605899 [ATG13].
- 122605829 [ATG13]/122605899 [ATG13] binds 122603969 [ATG101] and 122593716 [ATG11]/122596701 [ATG11].
- 122593716 [ATG11]/122596701 [ATG11] binds 122603969 [ATG101].
- 122579052 [PIK3C3] activates 1-Phosphatidyl-D-myo-inositol by phosphorylation.
- 122608245 [ATG10L] activates 122589530 [ATG12].
- 122578821 [ATG5] binds 122589530 [ATG12].
- 122607646 [ATG16L1] binds the complex of 122589530 [ATG12] + 122578821 [ATG5].
- The complex of 122607646 [ATG16L1] + 122589530 [ATG12] + 122578821 [ATG5] indirectly activates 122585141 [GABARAP] group (122585141 [GABARAP], 122591359 [GABARAP], 122592356 [GABARAP], 122595858 [GABARAP], 122606556 [GABARAP], 122611199 [GABARAP]).
- The complex of 122607646 [ATG16L1] + 122589530 [ATG12] + 122578821 [ATG5] activates 122587232 [ATG3].
- 122587232 [ATG3] activates 122585141 [GABARAP] group.
- 122586963 [ATG4]/122610787 [ATG4] activates 122585141 [GABARAP] group.
- 122586963 [ATG4]/122610787 [ATG4] inhibits the complex of 122585141 [GABARAP] group + Phosphatidylethanolamine.
- 122594087 [ATG7] activates 122589530 [ATG12] and 122585141 [GABARAP] group.

Genes
- 122607579: regulatory-associated protein of TOR 1 isoform X1 [K07204]
- 122589557: serine/threonine-protein kinase TOR isoform X1 [K07203; EC 2.7.11.1]
- 122606941: target of rapamycin complex subunit LST8-1 [K08266]
- 122593189: serine/threonine-protein kinase ATG1c-like isoform X1 [K08269; EC 2.7.11.1]
- 122605829: autophagy-related protein 13a [K08331]
- 122605899: autophagy-related protein 13b isoform X1 [K08331]
- 122603969: autophagy-related protein 101 [K19730]
- 122593716: autophagy-related protein 11-like isoform X1 [K08330]
- 122596701: autophagy-related protein 11-like [K08330]
- 122605436: PP2A regulatory subunit TAP46 [K17606]
- 122578093: serine/threonine-protein phosphatase PP2A catalytic subunit [K04382; EC 3.1.3.16]
- 122594674: serine/threonine-protein phosphatase PP2A-2 catalytic subunit-like isoform X1 [K04382; EC 3.1.3.16]
- 122598176: serine/threonine-protein phosphatase PP2A-2 catalytic subunit [K04382; EC 3.1.3.16]
- 122598668: serine/threonine-protein phosphatase PP2A-2 catalytic subunit [K04382; EC 3.1.3.16]
- 122603051: serine/threonine-protein phosphatase PP2A-2 catalytic subunit-like [K04382; EC 3.1.3.16]
- 122606774: autophagy-related protein 9 [K17907]
- 122599079: autophagy-related protein 2 isoform X1 [K17906]
- 122598852: autophagy-related protein 18b [K17908]
- 122581334: beclin-1-like protein [K08334]
- 122579052: phosphatidylinositol 3-kinase, root isoform [K00914; EC 2.7.1.137]
- 122599440: serine/threonine-protein kinase VPS15 [K08333; EC 2.7.11.1]
- 122589530: ubiquitin-like protein ATG12 [K08336]
- 122578821: autophagy protein 5 [K08339]
- 122607646: autophagy-related protein 16 [K17890]
- 122594087: ubiquitin-like modifier-activating enzyme atg7 [K08337]
- 122608245: ubiquitin-like-conjugating enzyme ATG10 isoform X1 [K17888]
- 122587232: autophagy-related protein 3 [K08343]
- 122585141: autophagy-related protein 8f [K08341]
- 122591359: autophagy-related protein 8C-like [K08341]
- 122592356: autophagy-related protein 8C-like isoform X1 [K08341]
- 122595858: autophagy-related protein 8f-like [K08341]
- 122606556: autophagy-related protein 8i-like [K08341]
- 122611199: autophagy-related protein 8C-like [K08341]
- 122586963: cysteine protease ATG4-like isoform X1 [K08342; EC 3.4.22.-]
- 122610787: cysteine protease ATG4-like [K08342; EC 3.4.22.-]
